Multi-process regulation > Rop-GTPase regulatory system > RopGEF guanine nucleotide exchange factor activities > exchange factor (SWAP70)
Anthoceros agrestis, MapMan bin assignment (PLAZA 5.0)

Identifier: 27.4.3.3
Parent bin: Multi-process regulation > Rop-GTPase regulatory system > RopGEF guanine nucleotide exchange factor activities

Genes assigned to this bin (1):
- AagrBONN_evm.TU.Sc2ySwM_228.2862
